# Photosynthesis > photophosphorylation > photosystem I > PS-I complex > component PsaL

Organism: Utricularia gibba
Source: MapMan bin assignment (PLAZA 5.0)

Genes assigned to this bin (2):
- unitig_0.g420
- unitig_60.g25573

Identifier: 1.1.4.2.12
Parent bin: Photosynthesis > photophosphorylation > photosystem I > PS-I complex
